A KEGG organism pathway
Organism: Carboxydichorda subterranea (Prokaryotes > Bacteria > other Bacillota > Carboxydichorda)
Projected from a reference pathway through KEGG orthologs, so not all of it need apply to this organism.
Only part of this genome's gene assignments is listed here.

[Genes]
* groL (U7230_08225): chaperonin GroEL [K04077; EC 5.6.1.7]

The pathway described above: RNA degradation - Carboxydichorda subterranea
KEGG pathway csub03018
Class: Genetic Information Processing > Folding, sorting and degradation

The correct processing, quality control and turnover of cellular RNA molecules are critical to many aspects in the expression of genetic information. In eukaryotes, two major pathways of mRNA decay exist and both pathways are initiated by poly(A) shortening of the mRNA. In the 5' to 3' pathway, this is followed by decapping which then permits the 5' to 3' exonucleolytic degradation of transcripts. In the 3' to 5' pathway, the exosome, a large multisubunit complex, plays a key role. The exosome exists in archaeal cells, too. In bacteria, endoribonuclease E, a key enzyme involved in RNA decay and processing, organizes a protein complex called degradosome. RNase E or R interacts with the phosphate-dependent exoribonuclease polynucleotide phosphorylase, DEAD-box helicases, and additional factors in the RNA-degrading complex.
